L-lysine degradation via saccharopine pathway in Sula dactylatra

Class: Amino-acid degradation. Proteins placed by automatic annotation (unreviewed entries).

Other members. Genes: Dlst (SULDAC_R00835, A0A851A7U4)
